Pathway: Phosphotransferase system (PTS) - Mycolicibacterium aichiense
KEGG pathway maic02060
Organism: Mycolicibacterium aichiense (Prokaryotes > Bacteria > Actinomycetota > Mycolicibacterium)
The steps and any description are KEGG's general ones. This genome's genes are matched to them by orthology.
Class: Environmental Information Processing > Membrane transport

## Interactions and regulation (reference wiring, genes placed by orthology)
  ptsI activates MAIC_54750 [ptsH] by phosphorylation.
  MAIC_54750 [ptsH] activates MAIC_01200 [crr], MAIC_01210 [nagE] and MAIC_52510 [mtlA] by phosphorylation.
  MAIC_01200 [crr] is linked to D-Glucose 6-phosphate (relation type not given).
  MAIC_01210 [nagE] is linked to N-Acetyl-D-glucosamine 6-phosphate (relation type not given).
  MAIC_01200 [crr] is linked to Maltose 6'-phosphate/D-Glucose 6-phosphate (relation type not given).
  MAIC_01200 [crr] is linked to Arbutin 6-phosphate/Salicin 6-phosphate/6-Phospho-beta-D-glucosyl-(1,4)-D-glucose (relation type not given).
  MAIC_01200 [crr] is linked to N-Acetylmuramic acid 6-phosphate (relation type not given).
  MAIC_01200 [crr] is linked to alpha,alpha'-Trehalose 6-phosphate (relation type not given).
  MAIC_52510 [mtlA] is linked to D-Mannitol 1-phosphate (relation type not given).
  MAIC_54750 [ptsH] activates MAIC_54740 [fruA] by phosphorylation.
  D-Glucose is linked to MAIC_01200 [crr] (relation type not given).
  MAIC_54730 [fruK] is linked to beta-D-Fructose 1,6-bisphosphate (relation type not given).
  N-Acetyl-D-glucosamine is linked to MAIC_01210 [nagE] (relation type not given).
  Maltose/D-Glucose is linked to MAIC_01200 [crr] (relation type not given).
  Arbutin/Salicin/Cellobiose is linked to MAIC_01200 [crr] (relation type not given).
  alpha,alpha-Trehalose is linked to MAIC_01200 [crr] (relation type not given).
  N-Acetylmuramate is linked to MAIC_01200 [crr] (relation type not given).
  Mannitol is linked to MAIC_52510 [mtlA] (relation type not given).

## Genes
  ptsI (MAIC_54710): phosphoenolpyruvate-protein phosphotransferase [K08483; EC 2.7.3.9]
  MAIC_54750: phosphocarrier protein HPr [K02784]
  MAIC_01200: PTS glucose transporter subunit IIA [K02777; EC 2.7.1.-]
  MAIC_01210: PTS glucose transporter subunit IIBC [K02804; EC 2.7.1.193]
  MAIC_52510: PTS mannose transporter subunit IIA [K02800; EC 2.7.1.197]
  MAIC_54740: PTS lactose transporter subunit IIC [K02770; EC 2.7.1.202]
  MAIC_54730: 1-phosphofructokinase [K00882; EC 2.7.1.56]
